Lipoic acid metabolism in Apis mellifera
Subsystem of Path2Models BMID000000141455, a genome-scale metabolic model of Apis mellifera. It holds 5 reactions and 3 genes.
The model assigns no subsystems; reactions are grouped by the KEGG pathway of their KEGG reaction, so a group may be only a fragment of its pathway. Arrows are two-way because the pipeline did not curate directions.

1. protein N6-(octanoyl)lysine:sulfur sulfurtransferase (MNXR60506_i), EC 2.8.1.8
   2 5'-deoxyadenosine + 2 L-methionine zwitterion + a [lipoyl-carrier protein] N6-lipoyl-L-lysine <=> 2 S-adenosyl-L-methionine + Protein N6-(octanoyl)lysine + 2 a sulfur acceptor  (intracellular)
   Genes: Las

2. octanoyl-[acp]:protein N6-octanoyltransferase (MNXR48828_i), EC 2.3.1.181
   apoprotein + octanoyl-[acyl-carrier protein] <=> Protein N6-(octanoyl)lysine + holo-[acyl-carrier protein]  (intracellular)
   Genes: Lipt2

3. lipoyl-[acp]:protein N6-lipoyltransferase (MNXR60508_i), EC 2.3.1.181
   holo-[acyl-carrier protein] + a [lipoyl-carrier protein] N6-lipoyl-L-lysine <=> Lipoyl-[acp] + apoprotein  (intracellular)
   Genes: Lipt2

4. octanoyl-[acp]:sulfur sulfurtransferase (MNXR60507_i), EC 2.8.1.8
   2 5'-deoxyadenosine + 2 L-methionine zwitterion + Lipoyl-[acp] <=> 2 S-adenosyl-L-methionine + 2 a sulfur acceptor + octanoyl-[acyl-carrier protein]  (intracellular)
   Genes: Las

5. R07771 (MNXR60509_i), EC 2.7.7.63
   AMP + a [lipoyl-carrier protein] N6-lipoyl-L-lysine <=> lipoyl-AMP(1-) + apoprotein  (intracellular)
   Genes: Lipt1

Genes: Las, Lipt2, Lipt1